Polyamine metabolism > polyamine conjugation
Citrus clementina, MapMan bin assignment (PLAZA 5.0)

Identifier: 8.4
Parent bin: Polyamine metabolism
Child terms with annotated genes: Polyamine metabolism > polyamine conjugation > spermidine hydroxycinnamoyl transferase (1); Polyamine metabolism > polyamine conjugation > polyamine N-acetyltransferase (NATA) (1)

Polyamine metabolism > polyamine conjugation > spermidine hydroxycinnamoyl transferase (1):
LOC18056019

Polyamine metabolism > polyamine conjugation > polyamine N-acetyltransferase (NATA) (1):
- LOC18043576 (probable acetyltransferase NATA1-like)
